L-lysine biosynthesis via DAP pathway in Mucilaginibacter gilvus

Class: Amino-acid biosynthesis. Proteins placed by automatic annotation (unreviewed entries).

Sub-pathway: (S)-tetrahydrodipicolinate from L-aspartate
Step 1 of 4: aspartate kinase (EC 2.7.2.4). Genes: EPL05_12535 (A0A3S3VLK2), EPL05_16655 (A0A3S3Z0Q1)
  L-aspartate + ATP = 4-phospho-L-aspartate + ADP [RHEA:23776]
Step 1 of 4: aspartate kinase (EC 2.7.2.4); homoserine dehydrogenase (EC 1.1.1.3). Genes: EPL05_10655 (A0A444MNY6)
  L-aspartate + ATP = 4-phospho-L-aspartate + ADP [RHEA:23776]
  L-homoserine + NAD(+) = L-aspartate 4-semialdehyde + NADH + H(+) [RHEA:15757]
  L-homoserine + NADP(+) = L-aspartate 4-semialdehyde + NADPH + H(+) [RHEA:15761]
Step 2 of 4: aspartate-semialdehyde dehydrogenase (EC 1.2.1.11). Genes: asd (EPL05_18955, A0A3S3ULW8)
  L-aspartate 4-semialdehyde + phosphate + NADP(+) = 4-phospho-L-aspartate + NADPH + H(+) [RHEA:24284]
Step 3 of 4: 4-hydroxy-tetrahydrodipicolinate synthase (EC 4.3.3.7). Genes: dapA (EPL05_01745, A0A3S3VVY4)
  L-aspartate 4-semialdehyde + pyruvate = (2S,4S)-4-hydroxy-2,3,4,5-tetrahydrodipicolinate + H2O + H(+) [RHEA:34171]

Sub-pathway: DL-2,6-diaminopimelate from LL-2,6-diaminopimelate
Step 1 of 1: diaminopimelate epimerase (EC 5.1.1.7). Genes: dapF (EPL05_23200, A0A3S3UR47)
  (2S,6S)-2,6-diaminopimelate = meso-2,6-diaminopimelate [RHEA:15393]

Sub-pathway: L-lysine from DL-2,6-diaminopimelate
Step 1 of 1: diaminopimelate decarboxylase (EC 4.1.1.20). Genes: lysA (EPL05_12530, A0A444MMH0)
  meso-2,6-diaminopimelate + H(+) = L-lysine + CO2 [RHEA:15101]
